One subsystem of EMBL GEMs Lactobacillus saniviri JCM 17471 DSM 24301, a genome-scale metabolic model of Lactobacillus saniviri JCM 17471 DSM 24301: 4 reactions and 3 genes.
The model file names no subsystems; reactions are grouped by the subsystem or pathway that their identifiers have in BiGG, VMH, KEGG or MetaCyc, so a group may be only a fragment of its pathway.

1. Malic enzyme (NAD), EC 1.1.1.39
   L-Malate + NAD+ => CO2 + NADH + Pyruvate  (cytosol)
   Genes: WP_054776688.1

2. Inorganic diphosphatase, EC 3.6.1.1
   H2O + Diphosphate => H+ + 2 Phosphate  (cytosol)
   Genes: WP_054776447.1 or WP_054777073.1

3. Inorganic triphosphatase, EC 3.6.1.25
   H2O + Inorganic triphosphate => H+ + Phosphate + Diphosphate  (cytosol)
   Genes: WP_054777073.1

4. Phosphoenolpyruvate carboxykinase, EC 4.1.1.49
   ATP + Oxaloacetate => ADP + CO2 + Phosphoenolpyruvate  (cytosol)

Genes: WP_054776688.1, WP_054776447.1, WP_054777073.1

Subsystem: Anaplerotic Reactions